Organism: Amborella trichopoda
Source: MapMan bin assignment (PLAZA 5.0)

Genes assigned to this bin (1):
- ATR0099G078

MapMan bin: Phytohormone action > abscisic acid > perception and signalling > signal transducer (AIP2)
Identifier: 11.1.2.2
Parent bin: Phytohormone action > abscisic acid > perception and signalling
